A KEGG organism pathway
Organism: Lactobacillus apis (Prokaryotes > Bacteria > Bacilli > Lactobacillus)
Genes are placed on KEGG's reference pathway by orthology. The organism may not use every step.
Only part of this genome's gene assignments is listed here.

Reactions
  D-Fructose 6-phosphate <=> D-Mannose 6-phosphate. D-Mannose 6-phosphate <=> D-Fructose 6-phosphate (R00772, EC 5.3.1.8). Catalysed by mannose-6-phosphate isomerase: manA (DKL56_03020).
  D-Fructose => D-Fructose 6-phosphate. ATP + D-Fructose <=> ADP + D-Fructose 6-phosphate (R00760, EC 2.7.1.4). Catalysed by fructokinase: DKL56_06440.
  D-Fructose 6-phosphate => D-Fructose 1,6-bisphosphate. ATP + D-Fructose 6-phosphate <=> ADP + D-Fructose 1,6-bisphosphate (R00756, EC 2.7.1.11). Catalysed by 6-phosphofructokinase 1: pfkA (DKL56_03650).
  D-Fructose 1,6-bisphosphate <=> D-Glyceraldehyde 3-phosphate. D-Fructose 1,6-bisphosphate <=> Glycerone phosphate + D-Glyceraldehyde 3-phosphate (R01068, EC 4.1.2.13). Catalysed by fructose-bisphosphate aldolase, class II: fba (DKL56_05295).
  D-Glyceraldehyde 3-phosphate <=> Glycerone phosphate (R01015, EC 5.3.1.1). Catalysed by triosephosphate isomerase (TIM): DKL56_02745.
  D-Fructose 1-phosphate <=> Glycerone phosphate + D-Glyceraldehyde (R02568, EC 4.1.2.13). Catalysed by fructose-bisphosphate aldolase, class II: fba.
  D-Fructose 1-phosphate => D-Fructose 1,6-bisphosphate. ATP + D-Fructose 1-phosphate <=> ADP + D-Fructose 1,6-bisphosphate (R13203, EC 2.7.1.56). Catalysed by 1-phosphofructokinase: pfkB (DKL56_06955).
  D-Fructose => D-Fructose 1-phosphate. Protein N(pi)-phospho-L-histidine + D-Fructose <=> Protein histidine + D-Fructose 1-phosphate (R03232, EC 2.7.1.202). Catalysed by fructose PTS system EIIA component: DKL56_05930; fructose PTS system EIIB component: DKL56_05925; fructose PTS system EIIBC or EIIC component: DKL56_01445, DKL56_05920, DKL56_06950.
  D-Mannose => D-Mannose 6-phosphate. Protein N(pi)-phospho-L-histidine + D-Mannose <=> Protein histidine + D-Mannose 6-phosphate (R02630, EC 2.7.1.191). Catalysed by mannose PTS system EIIA component: DKL56_01010, DKL56_01410, DKL56_06455; mannose PTS system EIIAB component: DKL56_01265, DKL56_06460; mannose PTS system EIIC component: DKL56_00125, DKL56_01020, DKL56_01270, DKL56_01400, DKL56_05250, DKL56_06470, DKL56_07415, DKL56_07620; mannose PTS system EIID component: DKL56_00130, DKL56_01025, DKL56_01275, DKL56_01405, DKL56_05255, DKL56_06465, DKL56_07410, DKL56_07615.
  D-Sorbitol => Sorbitol 6-phosphate. Protein N(pi)-phospho-L-histidine + D-Sorbitol <=> Protein histidine + Sorbitol 6-phosphate (R05820, EC 2.7.1.198). Catalysed by glucitol/sorbitol PTS system EIIA component: DKL56_02520.

The pathway described above: Fructose and mannose metabolism - Lactobacillus apis
KEGG pathway lapi00051
Class: Metabolism > Carbohydrate metabolism
